Organism: Leucobacter triazinivorans. Proteins placed by automatic annotation (unreviewed entries).

Other members. Genes: lspA (EVS81_12640, A0A4P6KHU8), lspA (EVS81_14750, A0A4P6KJ28)

Pathway: lipoprotein biosynthesis (signal peptide cleavage) (protein modification) in Leucobacter triazinivorans.
